One subsystem of EMBL GEMs Enterococcus haemoperoxidus ATCC BAA 382, a genome-scale metabolic model of Enterococcus haemoperoxidus ATCC BAA 382: 11 reactions and 13 genes.
The model file names no subsystems; reactions are grouped by the subsystem or pathway that their identifiers have in BiGG, VMH, KEGG or MetaCyc, so a group may be only a fragment of its pathway.

1. Acetate kinase, EC 2.7.2.15
   Acetate + ATP <-> Acetyl phosphate + ADP  (cytosol)
   Genes: WP_010763038.1

2. Phosphotransacetylase, EC 2.3.1.8
   Acetyl-CoA + Phosphate <-> Acetyl phosphate + CoA  (cytosol)
   Genes: WP_010762808.1

3. D-Lactaldehyde NAD+ oxidoreductase (glutathione-formylating)
   Reduced glutathione + D-Lactaldehyde + NAD+ <-> H+ + (R)-S-Lactoylglutathione + NADH  (cytosol)

4. D-lactate dehydrogenase, EC 1.1.1.28
   D-Lactate + NAD+ <-> H+ + NADH + Pyruvate  (cytosol)

5. Pyruvate formate lyase, EC 2.3.1.54
   CoA + Pyruvate -> Acetyl-CoA + Formate  (cytosol)
   Genes: WP_010761364.1 or (WP_010760255.1 and WP_010760258.1) or (WP_010761364.1 and WP_010761365.1)

6. Acetaldehyde dehydrogenase (acetylating), EC 1.2.1.10
   Acetaldehyde + CoA + NAD+ <-> Acetyl-CoA + H+ + NADH  (cytosol)
   Genes: WP_010761419.1 or WP_010762677.1

7. Acetaldehyde dehydrogenase
   Acetyl-CoA + 2 H+ + 2 NADH -> CoA + Ethanol + 2 NAD+  (cytosol)
   Genes: WP_010761419.1

8. Alcohol dehydrogenase (ethanol), EC 1.1.1.71
   Ethanol + NAD+ <-> Acetaldehyde + H+ + NADH  (cytosol)
   Genes: WP_010761146.1 or WP_010761419.1 or WP_010763230.1

9. Alcohol dehydrogenase  reverse rxn  acetaldehyde   ethanol, EC 1.1.1.71
   Acetaldehyde + H+ + NADH -> Ethanol + NAD+  (cytosol)
   Genes: WP_010761146.1 or WP_010761419.1

10. Pyruvate Oxidase (2)
   H+ + H2O + 1.5 O2 + Phosphate + Pyruvate -> Acetyl phosphate + CO2 + 2 Hydrogen peroxide  (cytosol)
   Genes: WP_010760944.1

11. Oxaloacetate decarboxylase, EC 4.1.1.3
   H+ + Oxaloacetate -> CO2 + Pyruvate  (cytosol)
   Genes: WP_010760874.1 or (WP_010760867.1 and WP_010760874.1)

Subsystem: Pyruvate metabolism